# Alanine, aspartate and glutamate metabolism - Polaribacter sp. Q13
KEGG pathway polq00250
Organism: Polaribacter sp. Q13 (Prokaryotes > Bacteria > Bacteroidota > Polaribacter)
Derived from the reference map by orthology, which does not show that the pathway is active here.
Class: Metabolism > Amino acid metabolism

Reactions
  Succinate semialdehyde => Succinate. Succinate semialdehyde + NAD+ + H2O <=> Succinate + NADH + H+ (R00713, EC 1.2.1.16). Catalysed by succinate-semialdehyde dehydrogenase / glutarate-semialdehyde dehydrogenase: JOP69_03145, JOP69_18205.
  Succinate semialdehyde => Succinate. Succinate semialdehyde + NADP+ + H2O <=> Succinate + NADPH + H+ (R00714, EC 1.2.1.16, 1.2.1.79). Catalysed by succinate-semialdehyde dehydrogenase / glutarate-semialdehyde dehydrogenase: JOP69_03145, JOP69_18205.
  L-Glutamate <=> Ammonia + 2-Oxoglutarate. L-Glutamate + NADP+ + H2O <=> 2-Oxoglutarate + Ammonia + NADPH + H+ (R00248, EC 1.4.1.13, 1.4.1.4). Catalysed by glutamate dehydrogenase (NADP+): gdhA (JOP69_12505), gdhA (JOP69_12510); glutamate synthase (NADPH) large chain: gltB (JOP69_08845); glutamate synthase (NADPH) small chain: JOP69_08850.
  L-Glutamine + 2-Oxoglutarate => L-Glutamate. 2 L-Glutamate + NADP+ <=> L-Glutamine + 2-Oxoglutarate + NADPH + H+ (R00114, EC 1.4.1.13). Catalysed by glutamate synthase (NADPH) large chain: gltB; glutamate synthase (NADPH) small chain: JOP69_08850.
  L-Glutamate => L-Glutamine. ATP + L-Glutamate + Ammonia <=> ADP + Orthophosphate + L-Glutamine (R00253, EC 6.3.1.2). Catalysed by glutamine synthetase: JOP69_09110, JOP69_09115.
  L-Glutamine => Ammonia + L-Glutamate. L-Glutamine + H2O <=> L-Glutamate + Ammonia (R00256, EC 3.5.1.2, 6.3.5.5). Catalysed by glutaminase: JOP69_16245; carbamoyl-phosphate synthase large subunit: carB (JOP69_00615); carbamoyl-phosphate synthase small subunit: carA (JOP69_16880).
  L-Glutamine => Carbamoyl phosphate. 2 ATP + L-Glutamine + HCO3- + H2O <=> 2 ADP + Orthophosphate + L-Glutamate + Carbamoyl phosphate (R00575, EC 6.3.5.5). Catalysed by carbamoyl-phosphate synthase large subunit: carB; carbamoyl-phosphate synthase small subunit: carA.
  2-Oxoglutaramate => 2-Oxoglutarate. 2-Oxoglutaramate + H2O <=> 2-Oxoglutarate + Ammonia (R00269, EC 3.5.1.3). Catalysed by omega-amidase: JOP69_10905.
  L-Glutamine => D-Glucosamine 6-phosphate. L-Glutamine + D-Fructose 6-phosphate <=> L-Glutamate + D-Glucosamine 6-phosphate (R00768, EC 2.6.1.16). Catalysed by glutamine---fructose-6-phosphate transaminase (isomerizing): glmS (JOP69_11225).
  L-Glutamine => 5-Phosphoribosylamine. 5-Phosphoribosylamine + Diphosphate + L-Glutamate <=> L-Glutamine + 5-Phospho-alpha-D-ribose 1-diphosphate + H2O (R01072, EC 2.4.2.14). Catalysed by amidophosphoribosyltransferase: JOP69_15430.
  (S)-1-Pyrroline-5-carboxylate <=> L-Glutamate. (S)-1-Pyrroline-5-carboxylate + NAD+ + 2 H2O <=> L-Glutamate + NADH + H+ (R00707, EC 1.2.1.88). Catalysed by 1-pyrroline-5-carboxylate dehydrogenase: pruA (JOP69_09465).
  (S)-1-Pyrroline-5-carboxylate <=> L-Glutamate. (S)-1-Pyrroline-5-carboxylate + NADP+ + 2 H2O <=> L-Glutamate + NADPH + H+ (R00708, EC 1.2.1.88). Catalysed by 1-pyrroline-5-carboxylate dehydrogenase: pruA.
  Pyruvate => L-Alanine. L-Alanine + NAD+ + H2O <=> Pyruvate + Ammonia + NADH + H+ (R00396, EC 1.4.1.1). Catalysed by alanine dehydrogenase: JOP69_02675, ald (JOP69_04240).
  2-Oxosuccinamate => Oxaloacetate. 2-Oxosuccinamate + H2O <=> Oxaloacetate + Ammonia (R00348, EC 3.5.1.3). Catalysed by omega-amidase: JOP69_10905.
  L-Aspartate <=> Oxaloacetate. L-Aspartate + 2-Oxoglutarate <=> Oxaloacetate + L-Glutamate (R00355, EC 2.6.1.1). Catalysed by aspartate aminotransferase: JOP69_00810, JOP69_16205.
  L-Aspartate => Oxaloacetate. L-Aspartate + H2O + Oxygen <=> Oxaloacetate + Ammonia + Hydrogen peroxide (R00357, EC 1.4.3.16). Catalysed by L-aspartate oxidase: nadB (JOP69_13175).
  L-Asparagine => L-Aspartate. L-Asparagine + H2O <=> L-Aspartate + Ammonia (R00485, EC 3.5.1.1). Catalysed by L-asparaginase: JOP69_10170.
  L-Aspartate => N6-(1,2-Dicarboxyethyl)-AMP. GTP + IMP + L-Aspartate <=> GDP + Orthophosphate + N6-(1,2-Dicarboxyethyl)-AMP (R01135, EC 6.3.4.4). Catalysed by adenylosuccinate synthase: JOP69_03920.
  N6-(1,2-Dicarboxyethyl)-AMP => Fumarate. N6-(1,2-Dicarboxyethyl)-AMP <=> Fumarate + AMP (R01083, EC 4.3.2.2). Catalysed by adenylosuccinate lyase: purB (JOP69_05390).
  L-Aspartate => N-Carbamoyl-L-aspartate. Carbamoyl phosphate + L-Aspartate <=> Orthophosphate + N-Carbamoyl-L-aspartate (R01397, EC 2.1.3.2). Catalysed by aspartate carbamoyltransferase catalytic subunit: JOP69_00210.
  L-Aspartate => N-(L-Arginino)succinate. ATP + L-Citrulline + L-Aspartate <=> AMP + Diphosphate + N-(L-Arginino)succinate (R01954, EC 6.3.4.5). Catalysed by argininosuccinate synthase: JOP69_05560.
  N-(L-Arginino)succinate => Fumarate. N-(L-Arginino)succinate <=> Fumarate + L-Arginine (R01086, EC 4.3.2.1). Catalysed by argininosuccinate lyase: argH (JOP69_05605).
